CMP-3-deoxy-D-manno-octulosonate biosynthesis in Bacteroides coprosuis DSM 18011

Class: Nucleotide-sugar biosynthesis. Proteins placed by automatic annotation (unreviewed entries).

Sub-pathway: CMP-3-deoxy-D-manno-octulosonate from 3-deoxy-D-manno-octulosonate and CTP
Step 1 of 1: 3-deoxy-manno-octulosonate cytidylyltransferase (EC 2.7.7.38). Genes: kdsB (Bcop_2027, F3ZSW0)
  3-deoxy-alpha-D-manno-oct-2-ulosonate + CTP = CMP-3-deoxy-beta-D-manno-octulosonate + diphosphate [RHEA:23448]
